Butanoate metabolism - Mangrovimonas sp. YM274
KEGG pathway mang00650
Organism: Mangrovimonas sp. YM274 (Prokaryotes > Bacteria > Bacteroidota > Mangrovimonas)
Genes are placed on KEGG's reference pathway by orthology. The organism may not use every step.
Class: Metabolism > Carbohydrate metabolism

## Ketone body biosynthesis, acetyl-CoA => acetoacetate/3-hydroxybutyrate/acetone (module M00088, partly present)
(1) Acetyl-CoA <=> Acetoacetyl-CoA. 2 Acetyl-CoA <=> CoA + Acetoacetyl-CoA (R00238, EC 2.3.1.9). Catalysed by acetyl-CoA C-acetyltransferase: RBH95_09665.
(2) Acetoacetyl-CoA + Acetyl-CoA => (S)-3-Hydroxy-3-methylglutaryl-CoA. Reaction R01978. No gene is listed for this step.
(3) (S)-3-Hydroxy-3-methylglutaryl-CoA => Acetoacetate + Acetyl-CoA. (S)-3-Hydroxy-3-methylglutaryl-CoA <=> Acetyl-CoA + Acetoacetate (R01360, EC 4.1.3.4). Catalysed by hydroxymethylglutaryl-CoA lyase: RBH95_06445.
(4) Acetoacetate <=> (R)-3-Hydroxybutanoate. (R)-3-Hydroxybutanoate + NAD+ <=> Acetoacetate + NADH + H+ (R01361, EC 1.1.1.30). Catalysed by 3-hydroxybutyrate dehydrogenase: RBH95_14275.
(5) From the product of step 3: Acetoacetate => Acetone. Reaction R01366. No gene is listed for this step.

## Further reactions
* Acetoacetate <=> Acetoacetyl-CoA. Succinyl-CoA + Acetoacetate <=> Succinate + Acetoacetyl-CoA (R00410, EC 2.8.3.5). Catalysed by 3-oxoacid CoA-transferase subunit A: RBH95_00535; 3-oxoacid CoA-transferase subunit B: RBH95_00530.
* Succinate <=> Fumarate. Quinone + Succinate <=> Hydroquinone + Fumarate (R02164, EC 1.3.5.1). Catalysed by succinate dehydrogenase flavoprotein subunit: RBH95_00150; succinate dehydrogenase iron-sulfur subunit: RBH95_00155; succinate dehydrogenase cytochrome b subunit: RBH95_00145.
* Pyruvate => Acetyl-CoA. Acetyl-CoA + Formate <=> CoA + Pyruvate (R00212, EC 2.3.1.54). Catalysed by formate C-acetyltransferase: pflB (RBH95_13285).
* Pyruvate => (S)-2-Acetolactate. (S)-2-Acetolactate + CO2 <=> 2 Pyruvate (R00226, EC 2.2.1.6). Catalysed by acetolactate synthase I/II/III large subunit: ilvB (RBH95_04040); acetolactate synthase I/III small subunit: ilvN (RBH95_04045).
* (R)-Acetoin <=> (R,R)-Butane-2,3-diol. (R,R)-Butane-2,3-diol + NAD+ <=> (R)-Acetoin + NADH + H+ (R02946, EC 1.1.1.4). Catalysed by (R,R)-butanediol dehydrogenase / meso-butanediol dehydrogenase / diacetyl reductase: RBH95_14400.
* Diacetyl => (R)-Acetoin. (R)-Acetoin + NAD+ <=> Diacetyl + NADH + H+ (R02855, EC 1.1.1.303). Catalysed by (R,R)-butanediol dehydrogenase / meso-butanediol dehydrogenase / diacetyl reductase: RBH95_14400.
* Crotonoyl-CoA <=> (S)-3-Hydroxybutanoyl-CoA. (S)-3-Hydroxybutanoyl-CoA <=> Crotonoyl-CoA + H2O (R03026, EC 4.2.1.150). Catalysed by short-chain-enoyl-CoA hydratase: RBH95_00430.
* (S)-3-Hydroxybutanoyl-CoA <=> Acetoacetyl-CoA. (S)-3-Hydroxybutanoyl-CoA + NAD+ <=> Acetoacetyl-CoA + NADH + H+ (R01975, EC 1.1.1.35). Catalysed by 3-hydroxyacyl-CoA dehydrogenase: RBH95_06075.
* (S)-3-Hydroxybutanoyl-CoA <=> Acetoacetyl-CoA. (S)-3-Hydroxybutanoyl-CoA + NADP+ <=> Acetoacetyl-CoA + NADPH + H+ (R01976, EC 1.1.1.157). Catalysed by 3-hydroxybutyryl-CoA dehydrogenase: RBH95_04385, RBH95_10585.
* Glutaconyl-1-CoA => Crotonoyl-CoA. Glutaconyl-1-CoA <=> Crotonoyl-CoA + CO2 (R03028, EC 1.3.8.6, 7.2.4.5). Catalysed by carboxybiotin decarboxylase: RBH95_08065; glutaconyl-CoA/methylmalonyl-CoA decarboxylase subunit gamma: RBH95_08070.
* meso-2,3-Butanediol <=> (S)-Acetoin. meso-2,3-Butanediol + NAD+ <=> (S)-Acetoin + NADH + H+ (R10504, EC 1.1.1.-). Catalysed by (R,R)-butanediol dehydrogenase / meso-butanediol dehydrogenase / diacetyl reductase: RBH95_14400.
